A KEGG organism pathway
Organism: Parasaccharibacter sp. TMW 2.1888 (Prokaryotes > Bacteria > Alphaproteobacteria > Parasaccharibacter)
Derived from the reference map by orthology, which does not show that the pathway is active here.

[Interactions and regulation (reference wiring, genes placed by orthology)]
* Orthophosphate is linked to DTQ13_05810 [phoR] (relation type not given).
* DTQ13_05810 [phoR] activates DTQ13_05815 [phoB] by phosphorylation.

[Genes]
* DTQ13_05810: two-component sensor histidine kinase [K07636; EC 2.7.13.3]
* DTQ13_05815: response regulator [K07657]
* pstS (DTQ13_03765): phosphate ABC transporter substrate-binding protein PstS [K02040]
* DTQ13_02340: Do family serine endopeptidase [K04771; EC 3.4.21.107]
* DTQ13_05715: PDZ domain-containing protein [K04771; EC 3.4.21.107]
* DTQ13_05940: Do family serine endopeptidase [K04771; EC 3.4.21.107]
* DTQ13_01885: efflux RND transporter periplasmic adaptor subunit [K07799]
* DTQ13_01890: multidrug transporter subunit MdtC [K07788]
* DTQ13_01895: nodulation protein [K07789]
* DTQ13_05765: nodulation protein [K07789]
* DTQ13_00925: flagellin

This pathway is Two-component system - Parasaccharibacter sp. TMW 2.1888.
KEGG pathway parz02020
Class: Environmental Information Processing > Signal transduction
